Organism: Pisum sativum
Source: MapMan bin assignment (PLAZA 5.0)

Genes assigned to this bin (1):
- Psat7g263960

MapMan bin: Cell cycle organisation > DNA replication > initiation > GINS DNA replication fork maintenance complex > component PSF2
Identifier: 13.2.2.5.2
Parent bin: Cell cycle organisation > DNA replication > initiation > GINS DNA replication fork maintenance complex
